Organism: Pseudotabrizicola alkalilacus. Proteins placed by automatic annotation (unreviewed entries).

Member: 4-hydroxybenzoate polyprenyltransferase (EC 2.5.1.39). Genes: ubiA (D1012_13965, A0A411Z130)
  all-trans-octaprenyl diphosphate + 4-hydroxybenzoate = 4-hydroxy-3-(all-trans-octaprenyl)benzoate + diphosphate [RHEA:27782]
Member: 2-methoxy-6-polyprenyl-1,4-benzoquinol methylase (EC 2.1.1.201); demethylmenaquinone methyltransferase (EC 2.1.1.163). Genes: ubiE (D1012_18595, A0A411YY65)
  a 2-methoxy-6-(all-trans-polyprenyl)benzene-1,4-diol + S-adenosyl-L-methionine = a 5-methoxy-2-methyl-3-(all-trans-polyprenyl)benzene-1,4-diol + S-adenosyl-L-homocysteine + H(+) [RHEA:28286]
  a 2-demethylmenaquinol + S-adenosyl-L-methionine = a menaquinol + S-adenosyl-L-homocysteine + H(+) [RHEA:42640]
Member: 3-demethylubiquinol 3-O-methyltransferase (EC 2.1.1.64); 2-polyprenyl-6-hydroxyphenol methylase (EC 2.1.1.222). Genes: ubiG (D1012_10110, A0A411Z3A5)
  a 3-demethylubiquinol + S-adenosyl-L-methionine = a ubiquinol + S-adenosyl-L-homocysteine + H(+) [RHEA:44380]
  a 3-(all-trans-polyprenyl)benzene-1,2-diol + S-adenosyl-L-methionine = a 2-methoxy-6-(all-trans-polyprenyl)phenol + S-adenosyl-L-homocysteine + H(+) [RHEA:31411]
Other members. Genes: D1012_18810 (A0A411YXP1), ubiB (D1012_18600, A0A411YY25), D1012_04970 (A0A411Z516)

Pathway: ubiquinone biosynthesis (cofactor biosynthesis) in Pseudotabrizicola alkalilacus.
